Organism: Microvirga makkahensis. Proteins placed by automatic annotation (unreviewed entries).

Sub-pathway: UDP from UMP (UMPK route)
Step 1 of 1: UMP kinase (EC 2.7.4.22). Genes: pyrH (GR328_05780, A0A7X3SN28)
  UMP + ATP = UDP + ADP [RHEA:24400]

Sub-pathway: CTP from UDP
Step 2 of 2: CTP synthase (glutamine hydrolyzing) (EC 6.3.4.2). Genes: pyrG (GR328_05590, A0A7X3MPP4)
  UTP + L-glutamine + ATP + H2O = CTP + L-glutamate + ADP + phosphate + 2 H(+) [RHEA:26426]
  L-glutamine + H2O = L-glutamate + NH4(+) [RHEA:15889]
  UTP + NH4(+) + ATP = CTP + ADP + phosphate + 2 H(+) [RHEA:16597]

Pathway: CTP biosynthesis via de novo pathway (pyrimidine metabolism) in Microvirga makkahensis.
